Organism: Paenibacillus prosopidis. Proteins placed by automatic annotation (unreviewed entries).

Sub-pathway: L-cysteine from L-serine
Step 1 of 2: serine O-acetyltransferase (EC 2.3.1.30). Genes: DFP97_12516 (A0A368VNE1)
  L-serine + acetyl-CoA = O-acetyl-L-serine + CoA [RHEA:24560]
Step 2 of 2: cysteine synthase (EC 2.5.1.47). Genes: DFP97_12193 (A0A368VPL6), DFP97_12412 (A0A368VQ67), DFP97_10368 (A0A368W5T4)
  O-acetyl-L-serine + hydrogen sulfide = L-cysteine + acetate [RHEA:14829]

Pathway: L-cysteine biosynthesis (amino-acid biosynthesis) in Paenibacillus prosopidis.
